Pyrimidine metabolism in Enterobacter wuhouensis
Subsystem of 2529381.3 (emmamglass/ProbioticsAndWomensHealth), a genome-scale metabolic model of Enterobacter wuhouensis. It holds 75 reactions and 69 genes.
The model file names no subsystems; reactions are grouped by the subsystem or pathway that their identifiers have in BiGG, VMH, KEGG or MetaCyc, so a group may be only a fragment of its pathway.
The model names genes by KEGG entries, such as exf:BFV63_02270. These are probably homologs, not this organism's own genes.

1. 2',3'-Cyclic UMP 3'-nucleotidohydrolase (rxn19341_c), EC 3.1.4.16
   2',3'-Cyclic UMP + H2O <-> 3'-UMP + H+  (cytosol)
   Genes: exf:BFV63_02270 or nmk:CHR53_23625

2. 3'-nucleotidase (3'-UMP) (rxn17767_c), EC 3.1.3.6
   H2O + 3'-UMP -> Uridine + Phosphate  (cytosol)
   Genes: exf:BFV63_02270 or nmk:CHR53_23625

3. Uridine:Phosphate Alpha-D-Ribosyltransferase (rxn01366_c), EC 2.4.2.2, 2.4.2.3
   Phosphate + Uridine <-> Uracil + Ribose 1-phosphate  (cytosol)
   Genes: eau:DI57_13905 or enc:ECL_04964

4. UMP diphosphorylase (rxn29942_c), EC 2.4.2.9
   Uracil + PRPP -> PPi + H+ + UMP  (cytosol)
   Genes: ecli:ECNIH5_15610

5. Ump Kinase (rxn32095_c), EC 2.7.4.14, 2.7.4.22, 2.7.4.4
   ATP + H+ + UMP <-> ADP + UDP  (cytosol)
   Genes: eae:EAE_11650 or eclz:LI64_07820

6. Rxnqt-4150 (rxn31059_c), EC 3.1.3.5
   H2O + UMP -> Phosphate + Uridine  (cytosol)
   Genes: nmk:CHR53_23625 or enl:A3UG_03195 or bih:BIP78_1623 or eas:Entas_4095 or eclz:LI64_16735 or ecls:LI67_006205

7. Cytidine Deaminase (rxn33463_c), EC 3.5.4.5
   H2O + H+ + Cytidine <-> NH3 + Uridine  (cytosol)
   Genes: ecls:LI67_016150 or dau:Daud_2046

8. ITP:uridine 5'-phosphotransferase (rxn00715_c), EC 2.7.1.48
   ITP + Uridine <-> H+ + IDP + UMP  (cytosol)
   Genes: lax:APT61_07635

9. ITP:cytidine 5'-phosphotransferase (rxn00707_c), EC 2.7.1.48
   ITP + Cytidine <-> CMP + H+ + IDP  (cytosol)
   Genes: lax:APT61_07635

10. dUTP:uridine 5'-phosphotransferase (rxn01679_c), EC 2.7.1.48
   Uridine + dUTP <-> H+ + UMP + dUDP  (cytosol)
   Genes: lax:APT61_07635

11. dGTP:uridine 5'-phosphotransferase (rxn01370_c), EC 2.7.1.48
   dGTP + Uridine <-> H+ + UMP + dGDP  (cytosol)
   Genes: lax:APT61_07635

12. GTP:uridine 5'-phosphotransferase (rxn38833_c), EC 2.7.1.48
   GTP + Uridine <-> GDP + H+ + UMP  (cytosol)
   Genes: lax:APT61_07635

13. UTP:uridine 5'-phosphotransferase (rxn00712_c), EC 2.7.1.48
   UTP + Uridine <-> UDP + H+ + UMP  (cytosol)
   Genes: lax:APT61_07635

14. dCTP:uridine 5'-phosphotransferase (rxn01674_c), EC 2.7.1.48
   Uridine + dCTP <-> H+ + UMP + dCDP  (cytosol)
   Genes: lax:APT61_07635

15. dTTP:uridine 5'-phosphotransferase (rxn01516_c), EC 2.7.1.48
   Uridine + TTP <-> H+ + UMP + dTDP  (cytosol)
   Genes: lax:APT61_07635

16. ATP:uridine 5'-phosphotransferase (rxn38831_c), EC 2.7.1.48
   ATP + Uridine <-> ADP + H+ + UMP  (cytosol)
   Genes: lax:APT61_07635

17. dATP:uridine 5'-phosphotransferase (rxn01129_c), EC 2.7.1.48
   dATP + Uridine <-> H+ + UMP + dADP  (cytosol)
   Genes: lax:APT61_07635

18. dATP:cytidine 5'-phosphotransferase (rxn01128_c), EC 2.7.1.48
   dATP + Cytidine <-> CMP + H+ + dADP  (cytosol)
   Genes: lax:APT61_07635

19. Thymidylate Kinase (rxn33672_c), EC 2.7.4.12, 2.7.4.13, 2.7.4.9
   ATP + H+ + dTMP <-> dTDP + ADP  (cytosol)
   Genes: ecle:ECNIH2_09220 or paut:Pdca_65810

20. dTTP:cytidine 5'-phosphotransferase (rxn01515_c), EC 2.7.1.48
   TTP + Cytidine <-> CMP + H+ + dTDP  (cytosol)
   Genes: lax:APT61_07635

21. Dtdp Phosphotransferase (rxn32898_c), EC 2.7.4.6
   ATP + dTDP <-> ADP + TTP  (cytosol)
   Genes: ecan:CWI88_05945

22. 2'-Deoxycytidine diphosphate:oxidized-thioredoxin 2'-oxidoreductase (rxn30430_c), EC 1.17.4.1
   CDP + trdrd <-> dCDP + H2O + trdox  (cytosol)
   Genes: jpo:G7058_09485 or eclz:LI64_16290 or eau:DI57_03890 or ecle:ECNIH2_17775 or ecln:ECNIH4_07355 or mmc:Mmcs_1085

23. dCTP:cytidine 5'-phosphotransferase (rxn01705_c), EC 2.7.1.48
   dCTP + Cytidine <-> CMP + H+ + dCDP  (cytosol)
   Genes: lax:APT61_07635

24. Dcdp Phosphotransferase (rxn32308_c), EC 2.7.4.6
   ATP + dCDP <-> ADP + dCTP  (cytosol)
   Genes: ecan:CWI88_05945

25. Dctp Deaminase (rxn32567_c), EC 3.5.4.13
   dCTP + H2O + H+ <-> dUTP + NH3  (cytosol)
   Genes: ecln:ECNIH4_07905

26. Dutp Pyrophosphatase (rxn32257_c), EC 3.6.1.19, 3.6.1.23
   H2O + dUTP -> PPi + 2 H+ + dUMP  (cytosol)
   Genes: ecln:ECNIH4_00695 or cst:CLOST_0588 or enc:ECL_04283

27. 5,10-Methylenetetrahydrofolate:dUMP C-methyltransferase (rxn32556_c), EC 2.1.1.45
   5-10-Methylenetetrahydrofolate + dUMP -> dTMP + Dihydrofolate  (cytosol)
   Genes: enc:ECL_04149

28. 5'-nucleotidase (dTMP) (rxn29955_c), EC 3.1.3.35, 3.1.3.5
   H2O + dTMP -> Phosphate + Thymidine  (cytosol)
   Genes: nmk:CHR53_23625 or ebg:FAI37_13605 or enl:A3UG_03195 or bih:BIP78_1623 or eas:Entas_4095 or eclz:LI64_16735 or ecls:LI67_006205

29. Thymidine:Phosphate Deoxy-Alpha-D-Ribosyltransferase (rxn01146_c), EC 2.4.2.2, 2.4.2.4
   Thymidine + Phosphate <-> deoxyribose-1-phosphate + Thymine  (cytosol)
   Genes: eau:DI57_13905 or eclo:ENC_45050

30. 5-Methylcytosine aminohydrolase (rxn01025_c), EC 3.5.4.1
   5-Methylcytosine + H2O + H+ <-> Thymine + NH3  (cytosol)
   Genes: sro:Sros_3184 or eau:DI57_20230

31. deoxyuridine:orthophosphate 2-deoxy-D-ribosyltransferase (rxn01799_c), EC 2.4.2.1, 2.4.2.23, 2.4.2.3
   Phosphate + Deoxyuridine <-> Uracil + deoxyribose-1-phosphate  (cytosol)
   Genes: enx:NI40_003085 or eclo:ENC_45050 or enc:ECL_04964 or apv:Apar_0977

32. Uracil,Fmnh2:Oxygen Oxidoreductase (Uracil Hydroxylating, Ring-Opening) (rxn16776_c), EC 1.14.99.46
   O2 + Uracil + FMNH2 -> (2Z)-3-(carbamoylamino)prop-2-eneperoxoic acid + FMN  (cytosol)
   Genes: eas:Entas_2475

33. (Z)-3-ureidoacrylate-peracid amidohydrolase (rxn16794_c), EC 3.5.1.-, 3.5.1.110
   (2Z)-3-(carbamoylamino)prop-2-eneperoxoic acid + H2O <-> (2Z)-3-aminoprop-2-eneperoxoic acid + Carbamate + H+  (cytosol)
   Genes: aht:ANTHELSMS3_02580

34. ATP:thymidine 5'-phosphotransferase (rxn01143_c), EC 2.7.1.21
   Thymidine + ATP <-> dTMP + ADP + H+  (cytosol)
   Genes: enc:ECL_01634

35. 5'-Nucleotidase (Dump) (rxn29956_c), EC 3.1.3.5
   H2O + dUMP -> Deoxyuridine + Phosphate  (cytosol)
   Genes: nmk:CHR53_23625 or ebg:FAI37_13605 or enl:A3UG_03195 or bih:BIP78_1623 or eas:Entas_4095 or eclz:LI64_16735 or ecls:LI67_006205

36. Deoxycytidine aminohydrolase (rxn01800_c), EC 3.5.4.14, 3.5.4.5
   H2O + H+ + Deoxycytidine <-> NH3 + Deoxyuridine  (cytosol)
   Genes: ecls:LI67_016150 or dau:Daud_2046

37. ATP:deoxyuridine 5'-phosphotransferase (rxn01518_c), EC 2.7.1.21
   ATP + Deoxyuridine <-> ADP + H+ + dUMP  (cytosol)
   Genes: enc:ECL_01634

38. ATP:dUMP phosphotransferase (rxn30447_c), EC 2.7.4.4, 2.7.4.9
   ATP + H+ + dUMP <-> ADP + dUDP  (cytosol)
   Genes: ecle:ECNIH2_09220 or paut:Pdca_65810

39. 2'-Deoxyuridine 5'-diphosphate:oxidized-thioredoxin (rxn30431_c), EC 1.17.4.1
   UDP + trdrd <-> dUDP + trdox + H2O  (cytosol)
   Genes: jpo:G7058_09485 or eclz:LI64_16290 or eau:DI57_03890 or ecle:ECNIH2_17775 or ecln:ECNIH4_07355 or mmc:Mmcs_1085

40. dUTP:cytidine 5'-phosphotransferase (rxn01706_c), EC 2.7.1.48
   dUTP + Cytidine <-> CMP + H+ + dUDP  (cytosol)
   Genes: lax:APT61_07635

41. Dudp Phosphotransferase (rxn33340_c), EC 2.7.4.6
   ATP + dUDP <-> ADP + dUTP  (cytosol)
   Genes: ecan:CWI88_05945

42. Thioredoxin Reductase (Nadph) (rxn32758_c), EC 1.6.4.5, 1.8.1.9
   NADPH + H+ + trdox <-> NADP + trdrd  (cytosol)
   Genes: sali:L593_11230 or chy:CHY_0560 or nmg:Nmag_0784 or hdl:HALDL1_09755 or git:C6V83_10585 or lew:DAI21_19280 or tac:Ta0984 or elm:ELI_0642 or mche:BB28_13670

43. Cytidylate Kinase (rxn28376_c), EC 2.7.4.14, 2.7.4.25
   ATP + H+ + dCMP <-> ADP + dCDP  (cytosol)
   Genes: eclz:LI64_07820

44. dGTP:cytidine 5'-phosphotransferase (rxn01510_c), EC 2.7.1.48
   dGTP + Cytidine <-> CMP + H+ + dGDP  (cytosol)
   Genes: lax:APT61_07635

45. Cytidine:orthophosphate alpha-D-ribosyltransferase (rxn01648_c), EC 2.4.2.2
   Cytosine + Ribose 1-phosphate -> Phosphate + Cytidine  (cytosol)
   Genes: eau:DI57_13905

46. UTP:cytidine 5'-phosphotransferase (rxn00368_c), EC 2.7.1.48
   UTP + Cytidine <-> UDP + CMP + H+  (cytosol)
   Genes: lax:APT61_07635

47. ATP:cytidine 5'-phosphotransferase (rxn00365_c), EC 2.7.1.-, 2.7.1.213, 2.7.1.48
   ATP + Cytidine <-> ADP + CMP + H+  (cytosol)
   Genes: lax:APT61_07635

48. GTP:cytidine 5'-phosphotransferase (rxn00369_c), EC 2.7.1.-, 2.7.1.48
   GTP + Cytidine <-> GDP + CMP + H+  (cytosol)
   Genes: lax:APT61_07635

49. 2',3'-Cyclic CMP 3'-nucleotidohydrolase (rxn19340_c), EC 3.1.4.16
   2',3'-Cyclic CMP + H2O <-> 3'-CMP + H+  (cytosol)
   Genes: exf:BFV63_02270 or nmk:CHR53_23625

50. 3'-nucleotidase (3'-cMP) (rxn17766_c), EC 3.1.3.6
   H2O + 3'-CMP -> Cytidine + Phosphate  (cytosol)
   Genes: exf:BFV63_02270 or nmk:CHR53_23625

51. Ureidoacrylate Amidohydrolase (rxn16826_c), EC 3.5.1.110
   (2Z)-3-(carbamoylamino)prop-2-enoate + H2O -> (2Z)-3-aminoprop-2-enoate + H+ + Carbamate  (cytosol)
   Genes: aht:ANTHELSMS3_02580

52. CARBPSYN-RXN (rxn38060_c), EC 6.3.5.5
   H2O + 2 ATP + L-Glutamine + H2CO3 -> 2 ADP + Phosphate + L-Glutamate + 2 H+ + Carbamoylphosphate  (cytosol)
   Genes: haxi:HAALTHF_04080n or ern:BFV67_03265 or enx:NI40_003295

53. ASPCARBTRANS-RXN (rxn35448_c), EC 2.1.3.2
   L-Aspartate + Carbamoylphosphate -> N-Carbamoyl-L-aspartate + Phosphate + H+  (cytosol)
   Genes: ecan:CWI88_19665 or smag:AN936_04810 or ecle:ECNIH2_03485

54. Dihydroorotase (rxn35449_c), EC 3.5.2.3
   H+ + N-Carbamoyl-L-aspartate <-> H2O + S-Dihydroorotate  (cytosol)
   Genes: elg:BH714_04375 or ebg:FAI37_04185

55. (S)-Dihydroorotate:Nad+ Oxidoreductase (rxn01361_c), EC 1.3.1.14, 1.3.3.2
   S-Dihydroorotate + NAD <-> Orotate + NADH + H+  (cytosol)
   Genes: thr:TRQ7_03185 or metc:MTCT_1105

56. OPRT (rxn38243_c), EC 2.4.2.10
   Orotidylic acid + PPi + H+ <-> PRPP + Orotate  (cytosol)
   Genes: eau:DI57_17985

57. (S)-dihydroorotate:quinone oxidoreductase (rxn31423_c), EC 1.3.5.2
   Chinone + S-Dihydroorotate <-> Orotate + Quinol  (cytosol)
   Genes: enl:A3UG_07695

58. Beta-ureidopropionase (rxn33392_c), EC 3.5.1.6
   3-Ureidopropanoate + H2O + 2 H+ -> beta-Alanine + CO2 + NH3  (cytosol)
   Genes: esh:C1N69_11720

59. 3-Ureidoisobutyrate amidohydrolase (rxn15490_c), EC 3.5.1.6
   3-Ureidoisobutyrate + H2O + 2 H+ -> L-3-Amino-isobutyrate + CO2 + NH3  (cytosol)
   Genes: esh:C1N69_11720

60. ODCase (rxn38244_c), EC 4.1.1.23
   H+ + Orotidylic acid -> CO2 + UMP  (cytosol)
   Genes: ekb:BFV64_12385

61. 5'-Nucleotidase (Dcmp) (rxn29952_c), EC 3.1.3.-, 3.1.3.5
   dCMP + H2O -> Deoxycytidine + Phosphate  (cytosol)
   Genes: nmk:CHR53_23625 or ebg:FAI37_13605 or enl:A3UG_03195 or bih:BIP78_1623 or eas:Entas_4095 or eclz:LI64_16735 or ecls:LI67_006205

62. Cytidine-5'-Monophosphate Phosphohydrolase (rxn32982_c), EC 3.1.3.5, 3.1.3.91
   H2O + CMP -> Phosphate + Cytidine  (cytosol)
   Genes: nmk:CHR53_23625 or enl:A3UG_03195 or bih:BIP78_1623 or eas:Entas_4095 or eclz:LI64_16735 or ecls:LI67_006205

63. 3-Hydroxypropionate:Nadp+ Oxidoreductase (rxn16149_c), EC 1.1.1.-, 1.1.1.298
   Hydracrylic acid + NADP <-> 3-Oxopropanoate + NADPH + H+  (cytosol)
   Genes: esh:C1N69_10440 or lne:FZC33_01165 or tfo:BFO_2016

64. Cytidine-5'-Monophosphate Phosphoribohydrolase (rxn15049_c), EC 3.2.2.10
   H2O + CMP <-> Cytosine + alpha-D-Ribose 5-phosphate  (cytosol)
   Genes: ecli:ECNIH5_17110

65. Cytosine aminohydrolase (rxn00717_c), EC 3.5.4.1
   H2O + H+ + Cytosine -> NH3 + Uracil  (cytosol)
   Genes: sro:Sros_3184 or eau:DI57_20230

66. ATP:UDP phosphotransferase (rxn33550_c), EC 2.7.4.6
   ATP + UDP <-> ADP + UTP  (cytosol)
   Genes: ecan:CWI88_05945

67. CTP aminohydrolase (rxn00407_c), EC 3.5.4.13
   H2O + CTP + H+ <-> UTP + NH3  (cytosol)
   Genes: ecln:ECNIH4_07905

68. CTP synthase (rxn33242_c), EC 6.3.4.2
   H2O + ATP + L-Glutamine + UTP -> ADP + Phosphate + L-Glutamate + CTP + 2 H+  (cytosol)
   Genes: hhm:BN341_18130 or dda:Dd703_3700 or ecle:ECNIH2_18260

69. ATP:CDP phosphotransferase (rxn32981_c), EC 2.7.4.6
   ATP + CDP <-> ADP + CTP  (cytosol)
   Genes: ecan:CWI88_05945

70. Ctp Diphosphohydrolase (Diphosphate-Forming) (rxn00367_c), EC 3.6.1.-, 3.6.1.65, 3.6.1.8
   CTP + H2O -> PPi + CMP + 2 H+  (cytosol)
   Genes: ebg:FAI37_11270

71. Utp:Ammonia Ligase (Adp-Forming) (rxn32058_c), EC 6.3.4.2
   ATP + NH3 + UTP -> ADP + Phosphate + CTP + 2 H+  (cytosol)
   Genes: hhm:BN341_18130 or dda:Dd703_3700 or ecle:ECNIH2_18260

72. Uridine triphosphate pyrophosphohydrolase (rxn00463_c), EC 3.6.1.19, 3.6.1.8
   H2O + UTP -> PPi + 2 H+ + UMP  (cytosol)
   Genes: ebg:FAI37_11270

73. Atp:2'-Deoxy-5-Hydroxymethylcytidine-5'-Diphosphate Phosphotransferase (rxn00107_c), EC 2.7.4.6
   2'-Deoxy-5-hydroxymethylcytidine-5'-diphosphate + ATP <-> 2'-Deoxy-5-hydroxymethylcytidine-5'-triphosphate + ADP  (cytosol)
   Genes: ecan:CWI88_05945

74. Cytidylate Kinase (rxn27766_c), EC 2.7.4.14, 2.7.4.25
   ATP + CMP + H+ <-> ADP + CDP  (cytosol)
   Genes: eclz:LI64_07820

75. Udpglucose Pyrophosphohydrolase (rxn29978_c), EC 3.6.1.45, 3.6.1.8, 3.6.1.9
   H2O + UDP-glucose -> 2 H+ + Glucose-1-phosphate + UMP  (cytosol)
   Genes: ebg:FAI37_11270

Genes: jpo:G7058_09485, eclz:LI64_16290, eau:DI57_03890, ecle:ECNIH2_17775, ecln:ECNIH4_07355, mmc:Mmcs_1085, enc:ECL_04149, sali:L593_11230, chy:CHY_0560, nmg:Nmag_0784, hdl:HALDL1_09755, git:C6V83_10585, lew:DAI21_19280, tac:Ta0984, elm:ELI_0642, mche:BB28_13670, ecan:CWI88_19665, smag:AN936_04810, ecle:ECNIH2_03485, exf:BFV63_02270, nmk:CHR53_23625, aht:ANTHELSMS3_02580, haxi:HAALTHF_04080n, ern:BFV67_03265, enx:NI40_003295, ecln:ECNIH4_07905, eau:DI57_13905, eclo:ENC_45050, enc:ECL_04964, esh:C1N69_11720, thr:TRQ7_03185, metc:MTCT_1105, elg:BH714_04375, ebg:FAI37_04185, eau:DI57_17985, hhm:BN341_18130, dda:Dd703_3700, ecle:ECNIH2_18260, eae:EAE_11650, eclz:LI64_07820, ekb:BFV64_12385, ebg:FAI37_13605, enl:A3UG_03195, bih:BIP78_1623, eas:Entas_4095, eclz:LI64_16735, ecls:LI67_006205, ecli:ECNIH5_15610, enx:NI40_003085, apv:Apar_0977, esh:C1N69_10440, lne:FZC33_01165, tfo:BFO_2016, ecls:LI67_016150, dau:Daud_2046, ecle:ECNIH2_09220, paut:Pdca_65810, ecln:ECNIH4_00695, cst:CLOST_0588, enc:ECL_04283, eas:Entas_2475, sro:Sros_3184, eau:DI57_20230, enc:ECL_01634, ecli:ECNIH5_17110, enl:A3UG_07695, lax:APT61_07635, ecan:CWI88_05945, ebg:FAI37_11270